A KEGG organism pathway
Organism: Corynebacterium ihumii (Prokaryotes > Bacteria > Actinomycetota > Corynebacterium)
The steps and any description are KEGG's general ones. This genome's genes are matched to them by orthology.

[Reactions]
* UDP-glucose <=> UDP-glucuronate. UDP-glucose + H2O + 2 NAD+ <=> UDP-glucuronate + 2 NADH + 2 H+ (R00286, EC 1.1.1.22). Catalysed by UDPglucose 6-dehydrogenase: tuaD (CIHUM_09945).
* D-Glucose 1-phosphate => UDP-glucose. UTP + D-Glucose 1-phosphate <=> Diphosphate + UDP-glucose (R00289, EC 2.7.7.9). Catalysed by UTP--glucose-1-phosphate uridylyltransferase: gtaB (CIHUM_03565).
* D-Ribulose 5-phosphate <=> D-Xylulose 5-phosphate (R01529, EC 5.1.3.1). Catalysed by ribulose-phosphate 3-epimerase: rpe (CIHUM_06080).

This pathway is Pentose and glucuronate interconversions - Corynebacterium ihumii.
KEGG pathway cihu00040
Class: Metabolism > Carbohydrate metabolism
